L-arginine degradation via ADI pathway in Oenococcus kitaharae DSM 17330

Class: Amino-acid degradation. Proteins placed by automatic annotation (unreviewed entries).

Sub-pathway: carbamoyl phosphate from L-arginine
Step 1 of 2: arginine deiminase (EC 3.5.3.6). Genes: arcA (OKIT_1560, G9WG60)
  L-arginine + H2O = L-citrulline + NH4(+) [RHEA:19597]
